Fatty acid activation in Solemya elarraichensis gill symbiont
Subsystem of EMBL GEMs Solemya elarraichensis gill symbiont, a genome-scale metabolic model of Solemya elarraichensis gill symbiont. It holds 3 reactions and 2 genes.
The model file names no subsystems; reactions are grouped by the subsystem or pathway that their identifiers have in BiGG, VMH, KEGG or MetaCyc, so a group may be only a fragment of its pathway.

reaction | equation | compartment | EC | gene rule | PMID
Fatty acid  CoA ligase  hexadecanoate | ATP + Coenzyme A + Hexadecanoate (n-C16:0) => AMP + Palmitoyl-CoA (n-C16:0CoA) + Diphosphate | cytosol | 6.2.1.3 | WP_078485952.1 or WP_078487597.1 | -
Fatty acid  CoA ligase  hexadecenoate | ATP + Coenzyme A + Hexadecenoate (n-C16:1) => AMP + Hexadecenoyl-CoA (n-C16:1CoA) + Diphosphate | cytosol | - | WP_078487597.1 | -
Fatty acid  CoA ligase  octadecenoate | ATP + Coenzyme A + Octadecenoate (n-C18:1) => AMP + Octadecenoyl-CoA (n-C18:1CoA) + Diphosphate | cytosol | - | WP_078487597.1 | -